PlantSEED subsystem: Starch biosynthesis

Organism: Capsella grandiflora. PlantSEED functional roles with their genes and reactions; genes were assigned by protein similarity to curated Arabidopsis enzymes.

Glucose-1-phosphate adenylyltransferase (EC 2.7.7.27)
  genes: Cagra.2374s0016.1, Cagra.1671s0189.1, Cagra.1822s0088.1, Cagra.7793s0001.1, Cagra.12326s0002.1, Cagra.4243s0006.1
  ATP + H+ + Glucose-1-phosphate <=> PPi + ADPglucose
Starch synthase, ADP-glucose transglucosylase (EC 2.4.1.21)
  genes: Cagra.1113s0004.1, Cagra.1390s0016.1, Cagra.0568s0078.1, Cagra.1595s0023.1, Cagra.1443s0013.1
  ADP => ADPglucose
Phosphoglucomutase (EC 5.4.2.2)
  genes: Cagra.0147s0073.1, Cagra.0605s0091.1, Cagra.0277s0025.1
  Glucose-1-phosphate <=> alpha-D-Glucose 6-phosphate
Glucose-6-phosphate isomerase (EC 5.3.1.9)
  genes: Cagra.2197s0045.1, Cagra.0503s0001.1
  beta-D-Glucose 6-phosphate <=> D-fructose-6-phosphate
  alpha-D-Glucose 6-phosphate <=> beta-D-Fructose 6-phosphate
1,4-alpha-glucan (starch) branching enzyme, GH-13-type (EC 2.4.1.18)
  genes: Cagra.0316s0022.1, Cagra.0154s0037.1, Cagra.0228s0029.1
  1-4-alpha-D-Glucan <=> Starch

Class: Carbohydrates

MetaCyc pathways covered: starch biosynthesis